Pathway: DNA replication - Providencia zhijiangensis
KEGG pathway pzj03030
Organism: Providencia zhijiangensis (Prokaryotes > Bacteria > Enterobacteria > Providencia)
Derived from the reference map by orthology, which does not show that the pathway is active here.
Only part of this genome's gene assignments is listed here.
Class: Genetic Information Processing > Replication and repair

A complex network of interacting proteins and enzymes is required for DNA replication. Generally, DNA replication follows a multistep enzymatic pathway. At the DNA replication fork, a DNA helicase (DnaB or MCM complex) precedes the DNA synthetic machinery and unwinds the duplex parental DNA in cooperation with the SSB or RPA. On the leading strand, replication occurs continuously in a 5 to 3 direction, whereas on the lagging strand, DNA replication occurs discontinuously by synthesis and joining of short Okazaki fragments. In prokaryotes, the leading strand replication apparatus consists of a DNA polymerase (pol III core), a sliding clamp (beta), and a clamp loader (gamma delta complex). The DNA primase (DnaG) is needed to form RNA primers. Normally, during replication of the lagging-strand DNA template, an RNA primer is removed either by an RNase H or by the 5 to 3 exonuclease activity of DNA pol I, and the DNA ligase joins the Okazaki fragments. In eukaryotes, three DNA polymerases (alpha, delta, and epsilon) have been identified. DNA primase forms a permanent complex with DNA polymerase alpha. PCNA and RFC function as a clamp and a clamp loader. FEN 1 and RNase H1 remove the RNA from the Okazaki fragments and DNA ligase I joins the DNA.

Genes:
* ligB (QS795_001180): DNA ligase (NAD+) [K01972; EC 6.5.1.2]
* ligA (QS795_011305): DNA ligase (NAD+) [K01972; EC 6.5.1.2]
* dnaB (QS795_002285): replicative DNA helicase [K02314; EC 5.6.2.3]
* dnaG (QS795_014090): DNA primase [K02316; EC 2.7.7.101]
* polA (QS795_001355): DNA polymerase I [K02335; EC 2.7.7.7]
* dnaE (QS795_013635): DNA polymerase III subunit alpha [K02337; EC 2.7.7.7]
* dnaN (QS795_000010): DNA polymerase III subunit beta [K02338; EC 2.7.7.7]
* holA (QS795_004400): DNA polymerase III subunit delta [K02340; EC 2.7.7.7]
* holB (QS795_010000): DNA polymerase III subunit delta' [K02341; EC 2.7.7.7]
* dnaQ (QS795_003355): DNA polymerase III subunit epsilon [K02342; EC 2.7.7.7]
* dnaX (QS795_013030): DNA polymerase III subunit gamma/tau [K02343; EC 2.7.7.7]
* QS795_009115: DNA polymerase III subunit theta [K02345; EC 2.7.7.7]
* rnhA (QS795_003350): ribonuclease HI [K03469; EC 3.1.26.4]
* rnhB (QS795_013640): ribonuclease HII [K03470; EC 3.1.26.4]
